Organism: Homo sapiens

Components:
UBXN7 (UBX domain-containing protein 7, UniProt O94888)
CDC34 (Ubiquitin-conjugating enzyme E2 R1, UniProt P49427)
UBE2R2 (Ubiquitin-conjugating enzyme E2 R2, UniProt Q712K3)
TCEANC2 (Transcription elongation factor A N-terminal and central domain-containing protein 2, UniProt Q96MN5)

hu.MAP: huMAP3_12112.1
Evidence: machine learning method evidence used in automatic assertion (ECO:0008004)

Complex: Predicted complex CDC34-TCEANC2-UBE2R2-UBXN7
Complex Portal accession: CPX-18145